AGORA2 Rubrobacter radiotolerans DSM 5868: CoA synthesis
Organism: Rubrobacter radiotolerans DSM 5868
10 reactions and 9 genes.

reaction | equation | compartment | EC | gene rule | PMID
ACPS1: acyl-carrier protein synthase | apoprotein + Coenzyme A → acyl carrier protein + proton + adenosine 3,5-bismonophosphate(4-) | cytosol | 2.7.8.7 | B9A07_RS05445 | -
MOHMT: 3-methyl-2-oxobutanoate hydroxymethyltransferase | 3-methyl-2-oxobutanoate + Water + 5,10-Methylenetetrahydrofolate → 2-Dehydropantoate + 5,6,7,8-Tetrahydrofolate | cytosol | 2.1.2.11 | B9A07_RS04255 | -
DPRr: 2 dehydropantoate 2 reductase | 2-Dehydropantoate + proton + Nicotinamide adenine dinucleotide phosphate - reduced ⇌ Nicotinamide adenine dinucleotide phosphate + (R)-Pantoate | cytosol | 1.1.1.169 | B9A07_RS03160 | -
PANTS: pantothenate synthase | beta-alanine + ATP + (R)-Pantoate → AMP + proton + (R)-Pantothenate + Diphosphate | cytosol | 6.3.2.1 | B9A07_RS04260 | -
PNTK: Pantothenate Kinase | ATP + (R)-Pantothenate → D-4-Phosphopantothenate + ADP + proton | cytosol | 2.7.1.33 | B9A07_RS03660 | -
PPNCL3: Phosphopantothenate-Cysteine Ligase | D-4-Phosphopantothenate + ATP + L-cysteine → N-((R)-4-Phosphopantothenoyl)-L-cysteine + AMP + proton + Diphosphate | cytosol | 6.3.2.-, 6.3.2.5 | B9A07_RS02155 or B9A07_RS09480 | -
PPCDC: Phosphopantothenoylcysteine Decarboxylase | N-((R)-4-Phosphopantothenoyl)-L-cysteine + proton → Carbon dioxide + Pantetheine 4-phosphate | cytosol | 4.1.1.36 | (B9A07_RS09480 or B9A07_RS02155) and (B9A07_RS09480 or B9A07_RS02155) | -
PTPAT: Phosphopantetheine Adenylyltransferase (Ec 2.7.7.3) | ATP + proton + Pantetheine 4-phosphate → Dephospho-CoA + Diphosphate | cytosol | - | B9A07_RS08995 | -
DPCOAK: Dephospho Coenzyme A Kinase | ATP + Dephospho-CoA → ADP + Coenzyme A + proton | cytosol | 2.7.1.24 | B9A07_RS11150 | -
r0671: (R)-4-Phosphopantothenate:L-Cysteine Ligase Ec:6.3.2.5 | D-4-Phosphopantothenate + CTP + L-cysteine → N-((R)-4-Phosphopantothenoyl)-L-cysteine + CMP + proton + Diphosphate | cytosol | 6.3.2.5 | B9A07_RS02155 or B9A07_RS09480 | -

Genes: B9A07_RS05445, B9A07_RS11150, B9A07_RS03160, B9A07_RS04255, B9A07_RS04260, B9A07_RS03660, B9A07_RS09480, B9A07_RS02155, B9A07_RS08995